A KEGG organism pathway
Organism: Defluviicoccus vanus (Prokaryotes > Bacteria > Alphaproteobacteria > Defluviicoccus)
Genes are placed on KEGG's reference pathway by orthology. The organism may not use every step.

## Genes
* HQ394_01210: CoA transferase [K01796; EC 5.1.99.4]
* HQ394_06290: CoA transferase [K01796; EC 5.1.99.4]
* HQ394_00640: long-chain fatty acid--CoA ligase [K01897; EC 6.2.1.3]
* nudC (HQ394_03070): NAD(+) diphosphatase [K03426; EC 3.6.1.22]
* HQ394_00480: malonyl-CoA decarboxylase [K01578; EC 4.1.1.9]
* HQ394_16205: NADP-dependent isocitrate dehydrogenase [K00031; EC 1.1.1.42]
* HQ394_00930: catalase [K03781; EC 1.11.1.6]
* HQ394_17760: catalase [K03781; EC 1.11.1.6]
* HQ394_18065: superoxide dismutase [K04564; EC 1.15.1.1]
* HQ394_18530: superoxide dismutase [K04564; EC 1.15.1.1]

Name of this pathway: Peroxisome - Defluviicoccus vanus
KEGG pathway dvn04146
Class: Cellular Processes > Transport and catabolism
